# Sesquiterpenoid and triterpenoid biosynthesis - Martes martes (European pine marten)
KEGG pathway mmaq00909
Organism: Martes martes (European pine marten)
Genes are placed on KEGG's reference pathway by orthology. The organism may not use every step.
Only part of this genome's gene assignments is listed here.
Class: Metabolism > Metabolism of terpenoids and polyketides

[Reactions]
Squalene => (S)-2,3-Epoxysqualene. Squalene + Oxygen + [Reduced NADPH---hemoprotein reductase] <=> (S)-2,3-Epoxysqualene + [Oxidized NADPH---hemoprotein reductase] + H2O (R02874, EC 1.14.14.17). Catalysed by squalene monooxygenase: SQLE (308342567).
